IMP biosynthesis via de novo pathway in Evtepia gabavorous

Class: Purine metabolism. Proteins placed by automatic annotation (unreviewed entries).

Sub-pathway: N(1)-(5-phospho-D-ribosyl)glycinamide from 5-phospho-alpha-D-ribose 1-diphosphate
Step 1 of 2: amidophosphoribosyltransferase (EC 2.4.2.14). Genes: DV520_00500 (A0A3E2B6N0)
  5-phospho-beta-D-ribosylamine + L-glutamate + diphosphate = 5-phospho-alpha-D-ribose 1-diphosphate + L-glutamine + H2O [RHEA:14905]
Step 2 of 2: phosphoribosylamine--glycine ligase (EC 6.3.4.13). Genes: purD (DV520_00525, A0A3E2B6H3)
  5-phospho-beta-D-ribosylamine + glycine + ATP = N(1)-(5-phospho-beta-D-ribosyl)glycinamide + ADP + phosphate + H(+) [RHEA:17453]

Sub-pathway: N(2)-formyl-N(1)-(5-phospho-D-ribosyl)glycinamide from N(1)-(5-phospho-D-ribosyl)glycinamide (10-formyl THF route)
Step 1 of 1: phosphoribosylglycinamide formyltransferase 1 (EC 2.1.2.2). Genes: purN (DV520_00510, A0A3E2B6J2)
  N(1)-(5-phospho-beta-D-ribosyl)glycinamide + (6R)-10-formyltetrahydrofolate = N(2)-formyl-N(1)-(5-phospho-beta-D-ribosyl)glycinamide + (6S)-5,6,7,8-tetrahydrofolate + H(+) [RHEA:15053]

Sub-pathway: 5-amino-1-(5-phospho-D-ribosyl)imidazole from N(2)-formyl-N(1)-(5-phospho-D-ribosyl)glycinamide
Step 2 of 2: phosphoribosylformylglycinamidine cyclo-ligase (EC 6.3.3.1). Genes: purM (DV520_00505, A0A3E2B6R7)
  2-formamido-N(1)-(5-O-phospho-beta-D-ribosyl)acetamidine + ATP = 5-amino-1-(5-phospho-beta-D-ribosyl)imidazole + ADP + phosphate + H(+) [RHEA:23032]

Sub-pathway: 5-amino-1-(5-phospho-D-ribosyl)imidazole-4-carboxylate from 5-amino-1-(5-phospho-D-ribosyl)imidazole (N5-CAIR route)
Step 2 of 2: 5-(carboxyamino)imidazole ribonucleotide mutase (EC 5.4.99.18). Genes: purE (DV520_00495, A0A3E2B6Q5)
  5-carboxyamino-1-(5-phospho-D-ribosyl)imidazole + H(+) = 5-amino-1-(5-phospho-D-ribosyl)imidazole-4-carboxylate [RHEA:13193]

Sub-pathway: 5-amino-1-(5-phospho-D-ribosyl)imidazole-4-carboxamide from 5-amino-1-(5-phospho-D-ribosyl)imidazole-4-carboxylate
Step 1 of 2: phosphoribosylaminoimidazolesuccinocarboxamide synthase (EC 6.3.2.6). Genes: purC (DV520_03970, A0A3E2B546), purC (DV520_03180, A0A3E2B5L8)
  5-amino-1-(5-phospho-D-ribosyl)imidazole-4-carboxylate + L-aspartate + ATP = (2S)-2-[5-amino-1-(5-phospho-beta-D-ribosyl)imidazole-4-carboxamido]succinate + ADP + phosphate + 2 H(+) [RHEA:22628]
Step 2 of 2: adenylosuccinate lyase (EC 4.3.2.2). Genes: DV520_10590 (A0A3E2B1D4)
  (2S)-2-[5-amino-1-(5-phospho-beta-D-ribosyl)imidazole-4-carboxamido]succinate = 5-amino-1-(5-phospho-beta-D-ribosyl)imidazole-4-carboxamide + fumarate [RHEA:23920]
  N(6)-(1,2-dicarboxyethyl)-AMP = fumarate + AMP [RHEA:16853]
